lysine degradation III

Organism: Zea mays CML333
Source: MaizeGDB_E2P2_CML333 E2P2 pathway table (computationally predicted pathway/genome database)

Identifier: PWYQT-1
Pathway class: L-lysine Degradation
Evidence in the reference record: experimental
References: PMID 20501910, 23718121, 19586914, 24561575, 21296880

Summary (from the reference record of this pathway):
This pathway shares beginning steps with lysine degradation II up to the molecule glutaryl-CoA. In lysine degradation II crotonyl-CoA is subsequently generated from (E)-glutaconyl-CoA by enzyme EC 4.1.1.70. However, no such enzyme is known from plants. Recent studies in Arabidopsis instead showed that degradation of lysine leads to the generation of D-2-hydroxyglutarate [PMID 23718121, 20501910, 24561575], which was subsequently converted to 2-oxoglutarate (shown in this pathway) by a known enzyme D-2-hydroxyglutarate dehydrogenase [PMID 19586914, 21296880]. The pathway starts in the cytosol and requires an unknown mitochondrial membrane transporter. The Arabidopsis mitochondrial D-2-hydroxyglutarate dehydrogenase is stereospecific. It is a homodimer, contains one FAD per monomer [PMID 19586914]. An electron acceptor is needed for the enzyme activity. The purified enzyme had no activity with NAD(P) or cytochrome c [PMID 19586914]. The in-vivo electron acceptor is the ETF-ETFQO complex located at the mitochondrial inner membrane which then pass the electron onto the respiratory chain. The product 2-oxoglutarate enters the TCA cycle.

Steps:
1. L-lysine + 2-oxoglutarate + NADPH + H+ => H2O + NADP+ + L-saccharopine (EC 1.5.1.8; 1.5.1.8-RXN)
   no enzyme is linked to this step in the database
2. L-saccharopine + H2O + NAD+ => L-glutamate + (S)-2-amino-6-oxohexanoate + NADH + H+ (EC 1.5.1.9; 1.5.1.9-RXN)
   enzyme: saccharopine dehydrogenase (NAD(+), L-glutamate-forming), encoded by Zm00026ab048200, Zm00026ab195000, Zm00026ab229860
3. H2O + (S)-2-amino-6-oxohexanoate + NAD+ => 2 H+ + L-2-aminoadipate + NADH (EC 1.2.1.31; ALLYSINE-DEHYDROG-RXN)
   enzyme: L-aminoadipate-semialdehyde dehydrogenase, encoded by Zm00026ab382040
4. L-2-aminoadipate + 2-oxoglutarate => L-glutamate + 2-oxoadipate (EC 2.6.1.39; 2-AMINOADIPATE-AMINOTRANSFERASE-RXN)
   no enzyme is linked to this step in the database
5. 2-oxoadipate + NAD+ + coenzyme A => CO2 + NADH + glutaryl-CoA (EC 1.2.1; 2-KETO-ADIPATE-DEHYDROG-RXN)
   no enzyme is linked to this step in the database
6. glutaryl-CoA + phosphate + ADP => coenzyme A + glutarate + ATP (EC 6.2.1; RXNQT-1)
   no enzyme is linked to this step in the database
7. glutarate + an oxidized electron carrier => (E)-glutaconate + a reduced two electron carrier (EC 1.3; RXNQT-2)
   no enzyme is linked to this step in the database
8. (E)-glutaconate + H2O => (R)-2-hydroxyglutarate (EC 4.2.1; RXNQT-3)
   no enzyme is linked to this step in the database
9. (R)-2-hydroxyglutarate + an oxidized electron carrier => 2-oxoglutarate + a reduced two electron carrier (EC 1.1.99.39; RXN-14932)
   enzyme: D-2-hydroxyglutarate dehydrogenase, encoded by Zm00026ab305220

Genes (5): Zm00026ab048200, Zm00026ab195000, Zm00026ab229860, Zm00026ab382040, Zm00026ab305220
